Cobalamin transport and metabolism - Brevundimonas albigilva
KEGG pathway balb04980
Organism: Brevundimonas albigilva (Prokaryotes > Bacteria > Alphaproteobacteria > Brevundimonas)
Genes are placed on KEGG's reference pathway by orthology. The organism may not use every step.
Class: Organismal Systems > Digestive system

## Interactions and regulation (reference wiring, genes placed by orthology)
* M8231_15655 [MMAB] activates Cob(II)alamin by binding.
* Cobamide coenzyme activates scpA/M8231_03270 [MUT].

## Genes
* M8231_15655: cob(I)yrinic acid a,c-diamide adenosyltransferase [K00798; EC 2.5.1.17]
* M8231_03270: methylmalonyl-CoA mutase family protein [K01847; EC 5.4.99.2]
* scpA (M8231_03275): methylmalonyl-CoA mutase [K01847; EC 5.4.99.2]
* metH (M8231_05615): methionine synthase [K00548; EC 2.1.1.13]
* M8231_05620: homocysteine S-methyltransferase family protein [K00548; EC 2.1.1.13]
